Pentose and glucuronate interconversions in Peterkaempfera bronchialis
Subsystem of 2126346.6 (emmamglass/ProbioticsAndWomensHealth), a genome-scale metabolic model of Peterkaempfera bronchialis. It holds 13 reactions and 23 genes.
The model file names no subsystems; reactions are grouped by the subsystem or pathway that their identifiers have in BiGG, VMH, KEGG or MetaCyc, so a group may be only a fragment of its pathway.
Gene identifiers with a prefix, such as cgd:CR3_4330, appear to be sequence matches in KEGG and can belong to other species.

reaction | equation | compartment | EC | gene rule | PMID
2,5-dioxopentanoate:NADP+ 5-oxidoreductase | 2,5-Dioxopentanoate + H2O + NADP <=> NADPH + 2-Oxoglutarate + 2 H+ | cytosol | 1.2.1.26, 1.2.1.3 | cgd:CR3_4330 or stri:C7M71_029985 or sld:T261_0279 or nml:Namu_1348 or sma:SAVERM_2579 or stro:STRMOE7_31445 or ksk:KSE_20400 or stri:C7M71_011010 | -
ATP:3-dehydro-L-gulonate 6-phosphotransferase | 3-Dehydro-L-gulonate + ATP <=> 3-keto-L-gulonate-6-phosphate + ADP + H+ | cytosol | 2.7.1.53 | stri:C7M71_001010 | -
ATP:L-xylulose 5-phosphotransferase | L-Lyxulose + ATP <=> L-Xylulose 5-phosphate + ADP + H+ | cytosol | 2.7.1.53 | stri:C7M71_001010 | -
Ribulose Phosphate 3 Epimerase | L-ribulose-5-phosphate <=> L-Xylulose 5-phosphate | cytosol | 5.-.-.-, 5.1.3.1, 5.1.3.22 | ttr:Tter_1909 | -
2-Dehydro-3-deoxy-D-gluconate:NAD+ 5-oxidoreductase | 2-keto-3-deoxygluconate + NAD <=> 2,5-Diketo-3-deoxy-D-gluconate + NADH + H+ | cytosol | 1.1.1.125, 1.1.1.127 | nre:BES08_25195 or sls:SLINC_3591 or stri:C7M71_000880 or aro:B0909_18075 | -
D-xylose:NADP+ 1-oxidoreductase | beta-D-Xylose + NADP <=> D-Xylonolactone + NADPH + H+ | cytosol | 1.1.1.179 | ppol:X809_04420 | -
D-Xylonolactone lactonohydrolase | H2O + D-Xylonolactone <=> D-Xylonate + H+ | cytosol | 3.1.1.68 | mmas:MYMAC_003208 | -
D-arabinitol:NADP+ oxidoreductase | D-Lyxitol + NADP <=> alpha-D-Ribulose + NADPH + H+ | cytosol | 1.1.1.287 | iag:Igag_0313 | -
D-arabinitol:NADP+ oxidoreductase | NADP + D-Lyxitol <=> NADPH + H+ + D-Lyxulose | cytosol | 1.1.1.287 | iag:Igag_0313 | -
Xylulokinase | D-Lyxulose + ATP <=> D-Xylulose5-phosphate + ADP + H+ | cytosol | 2.7.1.17 | stri:C7M71_008425 or stri:C7M71_020460 | -
2,3-cis-polyol(DPN) dehydrogenase (C3-5) | NAD + Xylitol <=> NADH + H+ + D-Lyxulose | cytosol | 1.1.1.9 | pgm:PGRAT_19760 | -
D-xylose aldose-ketose-isomerase | alpha-D-Xylose <=> D-Lyxulose | cytosol | 5.3.1.5 | stri:C7M71_020455 | -
GALU | UTP + Glucose-1-phosphate <=> PPi + UDP-glucose | cytosol | 2.7.7.9 | stri:C7M71_018230 or stri:C7M71_018515 | -